One subsystem of EMBL GEMs Tessaracoccus bendigoensis DSM 12906, a genome-scale metabolic model of Tessaracoccus bendigoensis DSM 12906: 47 reactions and 27 genes.
The model file names no subsystems; reactions are grouped by the subsystem or pathway that their identifiers have in BiGG, VMH, KEGG or MetaCyc, so a group may be only a fragment of its pathway.

reaction | equation | compartment | EC | gene rule | PMID
D-alanine-D-alanine ligase (reversible) | 2 D-Alanine + ATP ⇌ ADP + D-Alanyl-D-alanine + H+ + Phosphate | cytosol | 6.3.2.4 | WP_073186875.1 or WP_084189241.1 | -
UDP-N-acetylmuramoyl-L-alanyl-D-glutamyl-meso-2,6-diaminopimeloyl-D-alanyl-D-alanine synthetase | D-Alanyl-D-alanine + ATP + UDP-N-acetylmuramoyl-L-alanyl-D-gamma-glutamyl-meso-2,6-diaminopimelate → ADP + H+ + Phosphate + UDP-N-acetylmuramoyl-L-alanyl-D-glutamyl-meso-2,6-diaminopimeloyl-D-alanyl-D-alanine | cytosol | 6.3.2.10 | WP_073185664.1 | -
Phospho-N-acetylmuramoyl-pentapeptide-transferase (meso-2,6-diaminopimelate) | Undecaprenyl phosphate + UDP-N-acetylmuramoyl-L-alanyl-D-glutamyl-meso-2,6-diaminopimeloyl-D-alanyl-D-alanine → Undecaprenyl-diphospho-N-acetylmuramoyl-L-alanyl-D-glutamyl-meso-2,6-diaminopimeloyl-D-alanyl-D-alanine + UMP | cytosol | 2.7.8.13 | WP_073185662.1 | -
UDP-N-acetylglucosamine-N-acetylmuramyl-(pentapeptide)pyrophosphoryl-undecaprenol N-acetylglucosamine transferase | UDP-N-acetyl-D-glucosamine + Undecaprenyl-diphospho-N-acetylmuramoyl-L-alanyl-D-glutamyl-meso-2,6-diaminopimeloyl-D-alanyl-D-alanine → H+ + Undecaprenyl-diphospho-N-acetylmuramoyl-(N-acetylglucosamine)-L-ala-D-glu-meso-2,6-diaminopimeloyl-D-ala-D-ala + UDP | cytosol | 2.4.1.227 | WP_073185657.1 | -
PBP substrate translocator | Undecaprenyl-diphospho-N-acetylmuramoyl-(N-acetylglucosamine)-L-ala-D-glu-meso-2,6-diaminopimeloyl-D-ala-D-ala [cytosol] ⇌ Undecaprenyl-diphospho-N-acetylmuramoyl-(N-acetylglucosamine)-L-ala-D-glu-meso-2,6-diaminopimeloyl-D-ala-D-ala [extracellular space] | several | - | WP_073189445.1 | -
Fatty-acid-CoA ligase (decanoate transport via vectoral Co-A coupling) | ATP [cytosol] + Coenzyme A [cytosol] + Decanoate (n-C10:0) [periplasm] + H+ [periplasm] → AMP [cytosol] + Decanoyl-CoA (n-C10:0CoA) [cytosol] + H+ [cytosol] + Diphosphate [cytosol] | several | - | WP_073186549.1 | -
Fatty-acid-CoA thioesterase (decanoate) | Decanoyl-CoA (n-C10:0CoA) + H2O → Coenzyme A + Decanoate (n-C10:0) + H+ | cytosol | 3.1.2.2 | WP_073190225.1 | -
Acyl-[acyl-carrier-protein] synthetase  (n-C10:0) | Acyl carrier protein + ATP + Decanoate (n-C10:0) → AMP + Decanoyl-ACP (n-C10:0ACP) + Diphosphate | cytosol | 6.2.1.20 | - | -
3-oxoacyl-[acyl-carrier-protein] synthase (n-C12:0) | Decanoyl-ACP (n-C10:0ACP) + H+ + Malonyl-[acyl-carrier protein] → 3-Oxododecanoyl-[acyl-carrier protein] + Acyl carrier protein + CO2 | cytosol | 2.3.1.86 | - | -
3-oxoacyl-[acyl-carrier-protein] reductase (n-C12:0) | 3-Oxododecanoyl-[acyl-carrier protein] + H+ + Nicotinamide adenine dinucleotide phosphate - reduced ⇌ (R)-3-Hydroxydodecanoyl-[acyl-carrier protein] + Nicotinamide adenine dinucleotide phosphate | cytosol | 2.3.1.86 | WP_073186497.1 or WP_073186779.1 or WP_073189506.1 | -
Acyl-[acyl-carrier-protein] synthetase  (n-C14:1) | Acyl carrier protein + ATP + Tetradecenoate (n-C14:1) → AMP + Diphosphate + Cis-tetradec-7-enoyl-[acyl-carrier protein] (n-C14:1) | cytosol | 6.2.1.20 | - | -
Acyl-[acyl-carrier-protein] synthetase  (n-C16:0) | Acyl carrier protein + ATP + Hexadecanoate (n-C16:0) → AMP + Palmitoyl-ACP (n-C16:0ACP) + Diphosphate | cytosol | 6.2.1.20 | - | -
Fatty-acid-CoA ligase (dodecanoate transport via vectoral Co-A coupling) | ATP [cytosol] + Coenzyme A [cytosol] + Dodecanoate (n-C12:0) [periplasm] + H+ [periplasm] → AMP [cytosol] + Dodecanoyl-CoA (n-C12:0CoA) [cytosol] + H+ [cytosol] + Diphosphate [cytosol] | several | - | WP_073186549.1 | -
Fatty-acid-CoA thioesterase (dodecanoate) | Dodecanoyl-CoA (n-C12:0CoA) + H2O → Coenzyme A + Dodecanoate (n-C12:0) + H+ | cytosol | 3.1.2.2 | WP_073190225.1 | -
Fatty-acid-CoA ligase (tetradecanoate transport via vectoral Co-A coupling) | ATP [cytosol] + Coenzyme A [cytosol] + H+ [periplasm] + Tetradecanoate (n-C14:0) [periplasm] → AMP [cytosol] + H+ [cytosol] + Diphosphate [cytosol] + Tetradecanoyl-CoA (n-C14:0CoA) [cytosol] | several | - | WP_073186549.1 | -
Fatty-acid-CoA thioesterase (tetradecanoate) | H2O + Tetradecanoyl-CoA (n-C14:0CoA) → Coenzyme A + H+ + Tetradecanoate (n-C14:0) | cytosol | 3.1.2.2 | WP_073190225.1 | -
Fatty-acid-CoA ligase (tetradecenoate transport via vectoral Co-A coupling) | ATP [cytosol] + Coenzyme A [cytosol] + H+ [periplasm] + Tetradecenoate (n-C14:1) [periplasm] → AMP [cytosol] + H+ [cytosol] + Diphosphate [cytosol] + Tetradecenoyl-CoA (n-C14:1CoA) [cytosol] | several | - | WP_073186549.1 | -
Fatty-acid-CoA thioesterase (tetradecenoate) | H2O + Tetradecenoyl-CoA (n-C14:1CoA) → Coenzyme A + H+ + Tetradecenoate (n-C14:1) | cytosol | - | WP_073190225.1 | -
Fatty-acid-CoA ligase (hexadecanoate transport via vectoral Co-A coupling) | ATP [cytosol] + Coenzyme A [cytosol] + H+ [periplasm] + Hexadecanoate (n-C16:0) [periplasm] → AMP [cytosol] + H+ [cytosol] + Palmitoyl-CoA (n-C16:0CoA) [cytosol] + Diphosphate [cytosol] | several | - | WP_073186549.1 | -
Fatty-acid-CoA thioesterase (hexadecanoate) | H2O + Palmitoyl-CoA (n-C16:0CoA) → Coenzyme A + H+ + Hexadecanoate (n-C16:0) | cytosol | 3.1.2.22 | WP_073190225.1 | -
Fatty-acid-CoA ligase (hexadecenoate transport via vectoral Co-A coupling) | ATP [cytosol] + Coenzyme A [cytosol] + H+ [periplasm] + Hexadecenoate (n-C16:1) [periplasm] → AMP [cytosol] + H+ [cytosol] + Hexadecenoyl-CoA (n-C16:1CoA) [cytosol] + Diphosphate [cytosol] | several | - | WP_073186549.1 | -
Fatty-acid-CoA thioesterase (hexadecenoate) | H2O + Hexadecenoyl-CoA (n-C16:1CoA) → Coenzyme A + H+ + Hexadecenoate (n-C16:1) | cytosol | - | WP_073190225.1 | -
Fatty-acid-CoA ligase (octadecanoate transport via vectoral Co-A coupling) | ATP [cytosol] + Coenzyme A [cytosol] + H+ [periplasm] + Octadecanoate (n-C18:0) [periplasm] → AMP [cytosol] + H+ [cytosol] + Diphosphate [cytosol] + Stearoyl-CoA (n-C18:0CoA) [cytosol] | several | - | WP_073186549.1 | -
Fatty-acid-CoA thioesterase (octadecanoate) | H2O + Stearoyl-CoA (n-C18:0CoA) → Coenzyme A + H+ + Octadecanoate (n-C18:0) | cytosol | 3.1.2.2 | WP_073190225.1 | -
Fatty-acid-CoA ligase (octadecenoate transport via vectoral Co-A coupling) | ATP [cytosol] + Coenzyme A [cytosol] + H+ [periplasm] + Octadecenoate (n-C18:1) [periplasm] → AMP [cytosol] + H+ [cytosol] + Octadecenoyl-CoA (n-C18:1CoA) [cytosol] + Diphosphate [cytosol] | several | - | WP_073186549.1 | -
Fatty-acid-CoA thioesterase (octadecenoate) | H2O + Octadecenoyl-CoA (n-C18:1CoA) → Coenzyme A + H+ + Octadecenoate (n-C18:1) | cytosol | - | WP_073190225.1 | -
Fatty-acid-CoA ligase (hexanoate transport via vectoral Co-A coupling) | ATP [cytosol] + Coenzyme A [cytosol] + H+ [periplasm] + Hexanoate (n-C6:0) [periplasm] → AMP [cytosol] + H+ [cytosol] + Hexanoyl-CoA (n-C6:0CoA) [cytosol] + Diphosphate [cytosol] | several | - | WP_073186549.1 | -
Fatty-acid-CoA thioesterase (hexanoate) | H2O + Hexanoyl-CoA (n-C6:0CoA) → Coenzyme A + H+ + Hexanoate (n-C6:0) | cytosol | - | WP_073190225.1 | -
Fatty-acid-CoA ligase (octanoate transport via vectoral Co-A coupling) | ATP [cytosol] + Coenzyme A [cytosol] + H+ [periplasm] + Octanoate (n-C8:0) [periplasm] → AMP [cytosol] + H+ [cytosol] + Octanoyl-CoA (n-C8:0CoA) [cytosol] + Diphosphate [cytosol] | several | - | WP_073186549.1 | -
Fatty-acid-CoA thioesterase (octanoate) | H2O + Octanoyl-CoA (n-C8:0CoA) → Coenzyme A + H+ + Octanoate (n-C8:0) | cytosol | - | WP_073190225.1 | -
Glucosamine-1-phosphate N-acetyltransferase | Acetyl-CoA + D-Glucosamine 1-phosphate → N-Acetyl-D-glucosamine 1-phosphate + Coenzyme A + H+ | cytosol | 2.3.1.157 | WP_073186486.1 or WP_084189522.1 | -
UDP-N-acetylglucosamine diphosphorylase | N-Acetyl-D-glucosamine 1-phosphate + H+ + UTP → Diphosphate + UDP-N-acetyl-D-glucosamine | cytosol | 2.7.7.23 | WP_073186486.1 or WP_084189522.1 | -
UDP-N-acetylglucosamine 1-carboxyvinyltransferase | Phosphoenolpyruvate + UDP-N-acetyl-D-glucosamine → Phosphate + UDP-N-acetyl-3-O-(1-carboxyvinyl)-D-glucosamine | cytosol | 2.5.1.7 | WP_073187243.1 | -
UDP-N-acetylenolpyruvoylglucosamine reductase | H+ + Nicotinamide adenine dinucleotide phosphate - reduced + UDP-N-acetyl-3-O-(1-carboxyvinyl)-D-glucosamine → Nicotinamide adenine dinucleotide phosphate + UDP-N-acetylmuramate | cytosol | 1.3.1.98 | WP_084189372.1 | -
UDP-N-acetylmuramoyl-L-alanine synthetase | L-Alanine + ATP + UDP-N-acetylmuramate → ADP + H+ + Phosphate + UDP-N-acetylmuramoyl-L-alanine | cytosol | 6.3.2.8 | WP_073185655.1 | -
UDP-N-acetylmuramoyl-L-alanyl-D-glutamate synthetase | ATP + D-Glutamate + UDP-N-acetylmuramoyl-L-alanine → ADP + H+ + Phosphate + UDP-N-acetylmuramoyl-L-alanyl-D-glutamate | cytosol | 6.3.2.9 | WP_073185660.1 | -
UDP-N-acetylmuramoyl-L-alanyl-D-glutamyl-meso-2,6-diaminopimelate synthetase | Meso-2,6-Diaminoheptanedioate + ATP + UDP-N-acetylmuramoyl-L-alanyl-D-glutamate → ADP + H+ + Phosphate + UDP-N-acetylmuramoyl-L-alanyl-D-gamma-glutamyl-meso-2,6-diaminopimelate | cytosol | 6.3.2.13 | WP_084189260.1 | -
UTP-glucose-1-phosphate uridylyltransferase (irreversible) | D-Glucose 1-phosphate + H+ + UTP → Diphosphate + UDPglucose | cytosol | 2.7.7.9 | WP_073186001.1 or WP_073186486.1 | -
UDPglucose 6-dehydrogenase | H2O + 2 Nicotinamide adenine dinucleotide + UDPglucose → 3 H+ + 2 Nicotinamide adenine dinucleotide - reduced + UDP-D-glucuronate | cytosol | 1.1.1.22 | WP_073186281.1 or WP_073186368.1 | -
Glutamine-fructose-6-phosphate transaminase | D-Fructose 6-phosphate + L-Glutamine → D-Glucosamine 6-phosphate + L-Glutamate | cytosol | 2.6.1.16 | WP_073186718.1 | -
Phosphoglucosamine mutase | D-Glucosamine 1-phosphate ⇌ D-Glucosamine 6-phosphate | cytosol | 5.4.2.10 | - | -
Glutamate racemase | D-Glutamate ⇌ L-Glutamate | cytosol | 5.1.1.3 | WP_073187417.1 | -
Mannose-1-phosphate guanylyltransferase (GDP) | GDP + H+ + D-Mannose 1-phosphate → GDP-D-mannose + Phosphate | cytosol | 2.7.7.22 | WP_073187371.1 | -
GDP-mannose mannosyl hydrolase | GDP-D-mannose + H2O → GDP + H+ + D-Mannose | cytosol | - | - | -
Myo-inositol 1-phosphatase | H2O + 1D-myo-Inositol 1-phosphate → Myo-Inositol + Phosphate | cytosol | 3.1.3.25 | WP_073186270.1 | -
DTDP-4-dehydrorhamnose reductase | DTDP-4-dehydro-6-deoxy-L-mannose + H+ + Nicotinamide adenine dinucleotide phosphate - reduced → DTDP-L-rhamnose + Nicotinamide adenine dinucleotide phosphate | cytosol | 1.1.1.133 | WP_073190913.1 | -
Undecaprenyl-diphosphatase | H2O + Undecaprenyl diphosphate → H+ + Phosphate + Undecaprenyl phosphate | cytosol | - | WP_073189293.1 | -

Subsystem: Cell Envelope Biosynthesis